A KEGG organism pathway
Organism: Mycoplasmopsis agalactiae PG2 (Prokaryotes > Bacteria > Mycoplasmatota > Mycoplasmopsis)
Derived from the reference map by orthology, which does not show that the pathway is active here.

Reactions:
- L-Asparaginyl-tRNA(Asn) => L-Aspartyl-tRNA(Asn). L-Asparaginyl-tRNA(Asn) + L-Glutamate + Orthophosphate + ADP <=> L-Aspartyl-tRNA(Asn) + L-Glutamine + ATP + H2O (R04212, EC 6.3.5.6). Catalysed by aspartyl-tRNA(Asn)/glutamyl-tRNA(Gln) amidotransferase subunit A: gatA (MAG7170); aspartyl-tRNA(Asn)/glutamyl-tRNA(Gln) amidotransferase subunit B: gatB (MAG7160); aspartyl-tRNA(Asn)/glutamyl-tRNA(Gln) amidotransferase subunit C: MAG7180.
- L-Glutamate => L-Glutamyl-tRNA(Gln). ATP + L-Glutamate + tRNA(Gln) <=> AMP + Diphosphate + L-Glutamyl-tRNA(Gln) (R03651, EC 6.1.1.24). Catalysed by nondiscriminating glutamyl-tRNA synthetase: gltX (MAG5780).
- Glutaminyl-tRNA => L-Glutamyl-tRNA(Gln). Glutaminyl-tRNA + L-Glutamate + Orthophosphate + ADP <=> L-Glutamyl-tRNA(Gln) + L-Glutamine + ATP + H2O (R03905, EC 6.3.5.7). Catalysed by aspartyl-tRNA(Asn)/glutamyl-tRNA(Gln) amidotransferase subunit A: gatA; aspartyl-tRNA(Asn)/glutamyl-tRNA(Gln) amidotransferase subunit B: gatB; aspartyl-tRNA(Asn)/glutamyl-tRNA(Gln) amidotransferase subunit C: MAG7180.
- L-Glutamate => L-Glutamyl-tRNA(Glu). tRNA(Glu) + L-Glutamate + ATP <=> L-Glutamyl-tRNA(Glu) + Diphosphate + AMP (R05578, EC 6.1.1.24). Catalysed by nondiscriminating glutamyl-tRNA synthetase: gltX.

Other genes on the map:
- MAG2183: tRNA-Ala [K14218]
- MAG0477: tRNA-Arg [K14219]
- MAG0654: tRNA-Arg [K14219]
- MAG0657: tRNA-Arg [K14219]
- MAG2282: tRNA-Asn [K14220]
- MAG2187: tRNA-Asp [K14221]
- MAG0474: tRNA-Cys [K14222]
- MAG0027: tRNA-Gln [K14223]
- MAG2283: tRNA-Glu [K14224]
- MAG2395: tRNA-Gly [K14225]
- MAG5865: tRNA-Gly [K14225]
- MAG6675: tRNA-His [K14226]
- MAG4565: tRNA-Ile [K14227]
- MAG2286: tRNA-Leu [K14228]
- MAG3095: tRNA-Leu [K14228]
- MAG5984: tRNA-Leu [K14228]
- MAG7415: tRNA-Leu [K14228]
- MAG5987: tRNA-Lys [K14229]
- MAG7115: tRNA-Lys [K14229]
- MAG2184_1: tRNA-Met [K14230]
- MAG2184_2: tRNA-Met [K14230]
- MAG2186: tRNA-Met [K14230]
- MAG2188: tRNA-Phe [K14231]
- MAG2182: tRNA-Pro [K14232]
- MAG2185: tRNA-Ser [K14233]
- MAG4585: tRNA-Ser [K14233]
- MAG6915: tRNA-Ser [K14233]
- MAG2285: tRNA-Thr [K14234]
- MAG7285: tRNA-Thr [K14234]
- MAG7295: tRNA-Thr [K14234]
- MAG3825: tRNA-Trp [K14235]
- MAG0024: tRNA-Tyr [K14236]
- MAG2284: tRNA-Val [K14237]
- MAG7325: tRNA-Trp [K14238]

Compounds on the reference map, across all species:
L-Glutamate; Glycine; L-Alanine; L-Lysine; L-Aspartate; L-Arginine; L-Glutamine; L-Serine; L-Methionine; L-Tryptophan; L-Phenylalanine; L-Tyrosine; L-Cysteine; Tetrahydrofolate; L-Leucine; L-Histidine; L-Proline; L-Asparagine; L-Valine; L-Threonine; 10-Formyltetrahydrofolate; L-Isoleucine; L-Alanyl-tRNA; O-Phospho-L-serine; L-Lysyl-tRNA; L-Leucyl-tRNA; L-Arginyl-tRNA(Arg); Glutaminyl-tRNA; Glycyl-tRNA(Gly); L-Methionyl-tRNA; L-Seryl-tRNA(Ser); L-Valyl-tRNA(Val); L-Prolyl-tRNA(Pro); L-Tyrosyl-tRNA(Tyr); L-Aspartyl-tRNA(Asp); L-Glutamyl-tRNA(Glu); L-Histidyl-tRNA(His); L-Threonyl-tRNA(Thr); L-Cysteinyl-tRNA(Cys); L-Isoleucyl-tRNA(Ile); N-Formylmethionyl-tRNA; L-Asparaginyl-tRNA(Asn); L-Phenylalanyl-tRNA(Phe); L-Tryptophanyl-tRNA(Trp); L-Glutamyl-tRNA(Gln); L-Aspartyl-tRNA(Asn); L-Seryl-tRNA(Sec); L-Selenocysteinyl-tRNA(Sec); L-Pyrrolysine; O-Phosphoseryl-tRNA(Sec); O-Phosphoseryl-tRNA(Cys); L-Pyrrolysyl-tRNA(Pyl)

Name of this pathway: Aminoacyl-tRNA biosynthesis - Mycoplasmopsis agalactiae PG2
KEGG pathway maa00970
Class: Genetic Information Processing > Translation

Related pathways:
- Glycine, serine and threonine metabolism; Cysteine and methionine metabolism
